Organism: Thermolongibacillus altinsuensis. Proteins placed by automatic annotation (unreviewed entries).

Sub-pathway: heme A from heme O
Step 1 of 1: heme a synthase (EC 1.17.99.9). Genes: ctaA (EDD69_10535, A0A4R1QMP1)
  Fe(II)-heme o + 2 A + H2O = Fe(II)-heme a + 2 AH2 [RHEA:63388]

Pathway: heme A biosynthesis (porphyrin-containing compound metabolism) in Thermolongibacillus altinsuensis.
